gibberellin inactivation I (2β-hydroxylation)

Organism: Zea mays B97
Source: MaizeGDB_E2P2_B97 E2P2 pathway table (computationally predicted pathway/genome database)

Identifier: PWY-102
Synonyms: gibberellin 2β-hydroxylation
Pathway class: Gibberellin Degradation; Gibberellin Inactivation; Metabolic Clusters
Evidence in the reference record: experimental
References: PMID 10200325

Summary (from the reference record of this pathway):
General information: At the time of this review, over 130 fully characterized gibberellins (starting with GA1 [PMID 5638147]) have been identified in more than a hundred vascular plant species, seven bacteria and seven fungi [PMID 11986764]. Of these gibberellins only a few have biological activity. Many of the GAs identified early in the history of the discovery of these hormones are the ones which possess the highest biological activity. These include GA1, GA3, GA4, GA5, GA6 and GA7. GA1 is the most active GA for stem elongation in Zea mays and Pisum sativum, while GA4 is the most active GA in Cucurbitaceae and in Arabidopsis thaliana. GA3 (gibberellic acid), on the other hand, has been identified in more than 40 plants and is the major GA in the fungus Gibberella fujikuroi. GA3 is used commercially to promote seed germination, stem elongation and fruit growth. In Lolium, GA5 and GA6 have been shown to enhance flowering, whilst GA1 and GA4 enhanced stem elongation [PMID 12475622]. Gibberellins are diterpenes which, in higher plants, are synthesized in the plastids from glyceraldehyde-3-phosphate and pyruvate via the isopentenyl diphosphate (IPP). They all have either 19 or 20 carbon units grouped into either four or five ring systems (see C20 skeleton and C19 skeleton, respectively). The fifth ring is a lactone ring. GAs containing a tetracyclic ent-gibberellane structure (C20 skeleton) are called C20-GAs, whereas GAs containing a pentacyclic 20-nor-ent-gibberellane structure (C19 skeleton) are called C19-GAs. C20-GAs do not usually have biological activity but can be metabolized to active C19-GAs (note that not all C19-GAs are bioactive). Gibberellins are believed to be synthesized in young tissues of the shoot and also the developing seed. It is uncertain whether young root tissues also produce gibberellins. There is also some evidence that leaves may be the source of some biosynthesis. Active gibberellins show many physiological effects, each depending on the type of gibberellin present as well as the species of plant. Some of the physiological processes stimulated by gibberellins are: i) stimulation of stem elongation by stimulating cell division and elongation, ii) stimulation of bolting/flowering in response to long days, iii) interruption of seed dormancy in plants requiring stratification or light to induce germination, iv) stimulation of enzyme production (α-amylases) in germinating cereal grains for mobilization of seed reserves, v) induction of maleness in dioecious flowers (sex expression), vi) parthenocarpic (seedless) fruit development, and vii) delay of senescence in leaves and citrus fruits. Certain commercial chemicals which are used to stunt growth do so in part because they block the synthesis of gibberellins. Some of these chemicals are phosphon D, amo-1618, cycocel, ancymidol and paclobutrazol (more inhibitors of GA biosynthesis can be found in ). During active growth, the plant will maintain gibberellin homeostasis by metabolizing most gibberellins by rapid hydroxylation to inactive conjugates. Active gibberellin A3 is degraded much slower which helps to explain the symptoms observed in the disease bakanae caused by the rice pathogen Gibberella fujikuroi. This pathogen produces large amounts of GA3 which it secretes. Inactive conjugates might be stored or translocated via the phloem and xylem before their release (activation) at the proper time and in the proper tissue. This pathway and its enzymes: The irreversible deactivation of GAs is achieved by 2β-hydroxylation of the active form. This reaction is performed by dioxygenases known as gibberellin 2-oxidases (GA 2-oxidases) which are essential for effective regulation of GA concentration in planta. In some tissues such as the cotyledons and the testae of some developing seeds, 2β-hydroxylation is pushed further to form a ketone, hence giving rise to compounds known as 'GA-catabolites'. These catabolites appear as dicarboxylic acids with an open lactone ring. It has however been postulated that this open form might be artefactual and the result of the analytical procedure. Study of recombinant GA 2-oxidases expressed in E.coli showed that ketone formation is relatively inefficient and only occurs when the enzymes is present at high concentrations. Deactivation of gibberellins by 2β-hydroxylation is not observed in Gibberella fujikuroi.

Reaction steps:
1. gibberellin A4 + 2-oxoglutarate + dioxygen => gibberellin A34 + succinate + CO2 (EC 1.14.11; RXN-6550)
   no enzyme is linked to this step in the database
2. gibberellin A34 + 2-oxoglutarate + dioxygen => H+ + gibberellin A34-catabolite + succinate + CO2 + H2O (EC 1.14.11; RXN-292)
   no enzyme is linked to this step in the database
3. gibberellin A9 + 2-oxoglutarate + dioxygen => gibberellin A51 + succinate + CO2 (EC 1.14.11; RXN-171)
   no enzyme is linked to this step in the database
4. gibberellin A51 + 2-oxoglutarate + dioxygen => H+ + gibberellin A51-catabolite + succinate + CO2 + H2O (EC 1.14.11; RXN-172)
   no enzyme is linked to this step in the database
5. gibberellin A20 + 2-oxoglutarate + dioxygen => gibberellin A29 + succinate + CO2 (EC 1.14.11; RXN-113)
   no enzyme is linked to this step in the database
6. gibberellin A29 + 2-oxoglutarate + dioxygen => H+ + gibberellin A29-catabolite + succinate + CO2 + H2O (EC 1.14.11; RXN-114)
   no enzyme is linked to this step in the database
7. gibberellin A1 + 2-oxoglutarate + dioxygen => gibberellin A8 + succinate + CO2 (EC 1.14.11.13; RXN-115)
   enzyme: gibberellin 2beta-dioxygenase, encoded by Zm00018ab079150, Zm00018ab123540, Zm00018ab135350, Zm00018ab157700, Zm00018ab258010, Zm00018ab282390, Zm00018ab296180, Zm00018ab297490, Zm00018ab306600, Zm00018ab309750, Zm00018ab354640, Zm00018ab388430, Zm00018ab432460
8. gibberellin A8 + 2-oxoglutarate + dioxygen => H+ + gibberellin A8-catabolite + succinate + CO2 + H2O (EC 1.14.11; RXN-118)
   no enzyme is linked to this step in the database
9. 2 H+ + gibberellin A44 (closed lactone form) + 2-oxoglutarate + dioxygen => gibberellin A98 + succinate + CO2 (EC 1.14.11; RXN-886)
   no enzyme is linked to this step in the database
10. gibberellin A53 + 2-oxoglutarate + dioxygen => gibberellin A97 + succinate + CO2 (EC 1.14.11; RXN-991)
   no enzyme is linked to this step in the database
11. gibberellin A12 + 2-oxoglutarate + dioxygen => gibberellin A110 + succinate + CO2 (EC 1.14.11; RXN-947)
   no enzyme is linked to this step in the database

Genes (13): Zm00018ab079150, Zm00018ab123540, Zm00018ab135350, Zm00018ab157700, Zm00018ab258010, Zm00018ab282390, Zm00018ab296180, Zm00018ab297490, Zm00018ab306600, Zm00018ab309750, Zm00018ab354640, Zm00018ab388430, Zm00018ab432460
